One subsystem of Gut microbiome atlas model msp_0727, a genome-scale metabolic model of unclassified Clostridiales 4 (metagenomic species pangenome msp_0727): 10 reactions.
The model file names no subsystems; reactions are grouped by the subsystem or pathway that their identifiers have in BiGG, VMH, KEGG or MetaCyc, so a group may be only a fragment of its pathway.

reaction | equation | compartment | EC | gene rule | PMID
Glycerol:NAD+ oxidoreductase | NADH + H+ + D-Glyceraldehyde => NAD + Glycerol | cytosol | 1.1.1.1, 1.1.1.2, 1.1.1.21, 1.1.1.72 | - | -
ATP:glycerol 3-phosphotransferase | ATP + Glycerol => ADP + Glycerol-3-phosphate | cytosol | 2.7.1.30 | - | -
acyl-CoA:sn-glycerol-3-phosphate 1-O-acyltransferase | Glycerol-3-phosphate + Acyl-CoA => CoA + 1-Acyl-sn-glycerol 3-phosphate | cytosol | 2.3.1.15 | - | -
1-acylglycerol-3-phosphate O-acyltransferase | 1-Acyl-sn-glycerol 3-phosphate + Acyl-CoA => CoA + 1,2-diacyl-sn-glycerol 3-phosphate | cytosol | 2.3.1.51 | - | -
Glycerol:NADP+ oxidoreductase | NADPH + H+ + D-Glyceraldehyde => NADP + Glycerol | cytosol | 1.1.1.1, 1.1.1.2, 1.1.1.21, 1.1.1.72 | - | -
Glycerol-ester acylhydrolase | H2O + Glyceride => Carboxylic acid + H+ + Glycerol | cytosol | 3.1.1.23, 3.1.1.79 | - | -
Phosphatidylglycerol:membrane-derived-oligosaccharide-D-glucose | Phosphatidylglycerol + Diglucosyl-diacylglycerol <=> 1,2-Diacyl-sn-glycerol + Glycerophosphoglycoglycerolipid | cytosol | 2.7.8.20 | - | -
ATP:1,2-diacylglycerol 3-phosphotransferase | ATP + 1,2-Diacyl-sn-glycerol => ADP + 1,2-diacyl-sn-glycerol 3-phosphate | cytosol | 2.7.1.107 | - | -
UDPglucose:1,2-diacylglycerol 3-D-glucosyltransferase | UDP-glucose + 1,2-Diacyl-sn-glycerol <=> UDP + Glcbeta1->3acyl2Gro | cytosol | 2.4.1.157 | - | -
Digalactosyl-diacylglycerol galactohydrolase | H2O + DGDG => Galactose + MGDG | cytosol | 3.2.1.22 | - | -

Subsystem: Glycerolipid metabolism